FAD biosynthesis in Campylobacter corcagiensis

Class: Cofactor biosynthesis. Proteins placed by automatic annotation (unreviewed entries).

Sub-pathway: FAD from FMN
Step 1 of 1: riboflavin kinase (EC 2.7.1.26). Genes: IMC76_07010 (A0A7M1LGF5)
  riboflavin + ATP = FMN + ADP + H(+) [RHEA:14357]
